Organism: Gallus gallus

Inferred computationally, by protein orthology, from the curated human pathway; names of forms and residue numbers follow that pathway's proteins.

Steps (the source gives no order; links and order are inferred where one step's product is used by another):

(1) METAP1/2 demethylates GNAT1
Equation: GNAT1(1-350) => L-Met + GNAT1 (Met removed)
Takes place in: cytosol
Catalysed by: METAP1/2, aminopeptidase activity (EC 3.4.11.-)
Where:
  L-Met = L-methionine zwitterion
  METAP1/2 = any of METAP1:2Co2+, METAP2:2Co2+
  METAP1:2Co2+ = complex of METAP1, 2 Co2+
  Co2+ = cobalt atom
  METAP2:2Co2+ = complex of METAP2, 2 Co2+
PMID: 7644482, 17114291, 17636946, 16274222
Followed by: step 2

(2) NMT1/2 transfer MYS to GNAT1
Equation: MYS-CoA [cytosol] + GNAT1 (Met removed) [cytosol] => CoA-SH [cytosol] + N-(C14:0)-GNAT1 [photoreceptor disc membrane]
Catalysed by: NMT1/2 [cytosol], glycylpeptide N-tetradecanoyltransferase activity (EC 2.3.1.97)
Where:
  MYS-CoA = myristoyl-CoA(4-)
  CoA-SH = coenzyme A(4-)
  N-(C14:0)-GNAT1: with N-myristoylglycine at 2
  NMT1/2 = any of NMT1, NMT2
PMID: 3006923, 9353336, 9506952

(3) GRK1,4,7 phosphorylate MII to p-MII
Equation: 3 ATP [cytosol] + at-retinyl-RHO [photoreceptor disc membrane] => 3 ADP [cytosol] + p-S334,338,343-at-retinyl-RHO [photoreceptor disc membrane]
Catalysed by: GRK1,4,7 [photoreceptor disc membrane], rhodopsin kinase activity (EC 2.7.11.14)
Negative regulators: p-MII:SAG [photoreceptor disc membrane] | Ca2+ [cytosol]
Where:
  at-retinyl-RHO: with N6-retinylidene-L-lysine at 296
  p-S334,338,343-at-retinyl-RHO: with O-phospho-L-serine at 334, O-phospho-L-serine at 338, O-phospho-L-serine at 343, N6-3,4-didehydroretinylidene-L-lysine at 296
  GRK1,4,7 = any of GRK4-1 (RCJMB04_10d10), GRK7
  p-MII:SAG = complex of p-S334,338,343-at-retinyl-RHO, SAG
PMID: 1387789, 8812493, 18803695, 15946941, 22658984, 8626439, 11754336, 20430952, 3164688
Follows, from another pathway: Rhodopsin activation

(4) at-retinyl is hydrolysed from p-MII:SAG to release atRAL
Equation: p-MII:SAG [photoreceptor disc membrane] + H2O [cytosol] => p-RHO:SAG [photoreceptor disc membrane] + atRAL [photoreceptor disc membrane]
Where:
  p-RHO:SAG = complex of p-S334,338,343-RHO, SAG
  p-S334,338,343-RHO: with O-phospho-L-serine at 334, O-phospho-L-serine at 338, O-phospho-L-serine at 343
  atRAL = all-trans-retinal
PMID: 4772407

(5) PP2A dephosphorylates p-RHO to RHO
Equation: p-S334,338,343-RHO [photoreceptor disc membrane] + 3 H2O [cytosol] => 3 Pi [cytosol] + RHO [photoreceptor disc membrane]
Catalysed by: PPEF1:Mg2+ [cytosol], protein serine/threonine phosphatase activity (EC 3.1.3.16)
Activated by: Ca2+ [cytosol]
Negative regulators: p-MII:SAG [photoreceptor disc membrane]
Where:
  PPEF1:Mg2+ = complex of PPEF1, Mg2+
PMID: 2540796, 9430683, 2558719, 8706659, 2550422, 11713293, 3164688
Leads on, in another pathway, to: 11-cis-retinal binds to rhodopsin

(6) cGMP binds CNG channel to form cGMP:CNG channel
Equation: CNG channel [plasma membrane] + cGMP [cytosol] => cGMP:CNG channel [plasma membrane]
Where:
  CNG channel = complex of A0A8V0ZJZ3, 3 CNGA1
  cGMP = 3',5'-cyclic GMP(1-)
  cGMP:CNG channel = complex of CNG channel, cGMP
PMID: 1379636, 7682292

(7) GUCA binds Ca2+ to form GUCA:Ca2+
Equation: GUCA [photoreceptor disc membrane] + Ca2+ [cytosol] => GUCA:Ca2+ [photoreceptor disc membrane]
Where:
  GUCA = any of GUCA1A, GUCA1B, GUCA1C
  GUCA:Ca2+ = any of GUCA1A:Ca2+, GUCA1B:Ca2+, GUCA1C:Ca2+
  GUCA1A:Ca2+ = complex of GUCA1A, Ca2+
  GUCA1B:Ca2+ = complex of GUCA1B, Ca2+
  GUCA1C:Ca2+ = complex of GUCA1C, Ca2+
PMID: 7983048, 10037746, 9119368

Members (15): A0A8V0ZJZ3, CNGA1, GNAT1, GRK7, GUCA1A, GUCA1B, GUCA1C, METAP1, METAP2, NMT1, NMT2, PPEF1, RCJMB04_10d10, RHO, SAG

These steps make up the pathway: Inactivation, recovery and regulation of the phototransduction cascade
Reactome R-GGA-2514859; GO: regulation of opsin-mediated signaling pathway (GO:0022400)

Part of: The phototransduction cascade

PMID: 22658984, 20430952